Protein biosynthesis > ribosome biogenesis > small ribosomal subunit (SSU) > SSU processome > pre-40S ribosomal subunit nuclear assembly > UtpB module > assembly factor (UTP21)
Arabidopsis thaliana, MapMan bin assignment (MapMan store resource 532)

Identifier: 17.1.3.2.1.3.2
Parent bin: Protein biosynthesis > ribosome biogenesis > small ribosomal subunit (SSU) > SSU processome > pre-40S ribosomal subunit nuclear assembly > UtpB module

Genes assigned to this bin (1):
- AT4G04940 (transducin family protein / WD-40 repeat family protein)
